S-adenosylmethioninamine biosynthesis in Drosophila simulans

Class: Amine and polyamine biosynthesis. Proteins placed by automatic annotation (unreviewed entries).

Sub-pathway: S-adenosylmethioninamine from S-adenosyl-L-methionine
Step 1 of 1: adenosylmethionine decarboxylase (EC 4.1.1.50). Genes: Dsim\GD23679 (Dsim_GD23679, B4Q8U4)
  S-adenosyl-L-methionine + H(+) = S-adenosyl 3-(methylsulfanyl)propylamine + CO2 [RHEA:15981]
